L-proline biosynthesis in Paraburkholderia ultramafica

Class: Amino-acid biosynthesis. Proteins placed by automatic annotation (unreviewed entries).

Sub-pathway: L-glutamate 5-semialdehyde from L-glutamate
Step 1 of 2: glutamate 5-kinase (EC 2.7.2.11). Genes: proB (LMG28614_01599, A0A6S7CLW1)
  L-glutamate + ATP = L-glutamyl 5-phosphate + ADP [RHEA:14877]
Step 2 of 2: glutamate-5-semialdehyde dehydrogenase (EC 1.2.1.41). Genes: proA_1 (LMG28614_01664, A0A6S7B0A7)
  L-glutamate 5-semialdehyde + phosphate + NADP(+) = L-glutamyl 5-phosphate + NADPH + H(+) [RHEA:19541]

Sub-pathway: L-proline from L-glutamate 5-semialdehyde
Step 1 of 1: pyrroline-5-carboxylate reductase (EC 1.5.1.2). Genes: proC_1 (LMG28614_01230, A0A6S7B6R9)
  L-proline + NAD(+) = (S)-1-pyrroline-5-carboxylate + NADH + 2 H(+) [RHEA:14105]
  L-proline + NADP(+) = (S)-1-pyrroline-5-carboxylate + NADPH + 2 H(+) [RHEA:14109]
